Glycine biosynthesis in Donghicola eburneus

Class: Amino-acid biosynthesis. Proteins placed by automatic annotation (unreviewed entries).

Sub-pathway: glycine from L-serine
Step 1 of 1: glycine hydroxymethyltransferase (EC 2.1.2.1). Genes: glyA1 (KARMA_1066, A0A1M4MYN6)
  (6R)-5,10-methylene-5,6,7,8-tetrahydrofolate + glycine + H2O = (6S)-5,6,7,8-tetrahydrofolate + L-serine [RHEA:15481]
